# One carbon pool by folate - Ictidomys tridecemlineatus (thirteen-lined ground squirrel)
KEGG pathway iti00670
Organism: Ictidomys tridecemlineatus (thirteen-lined ground squirrel) (Eukaryotes > Animals > Mammals > Rodents)
Genes are placed on KEGG's reference pathway by orthology. The organism may not use every step.
Class: Metabolism > Metabolism of cofactors and vitamins

C1-unit interconversion, eukaryotes (module M00141, complete in this genome):
1) Tetrahydrofolate <=> 5,10-Methylenetetrahydrofolate. 5,10-Methylenetetrahydrofolate + Glycine + H2O <=> Tetrahydrofolate + L-Serine (R00945, EC 2.1.2.1). Catalysed by glycine hydroxymethyltransferase: Shmt1 (101968393), Shmt2 (101968763).
2) 5,10-Methylenetetrahydrofolate <=> 5,10-Methenyltetrahydrofolate. 5,10-Methylenetetrahydrofolate + NADP+ <=> 5,10-Methenyltetrahydrofolate + NADPH (R01220, EC 1.5.1.5). Catalysed by methylenetetrahydrofolate dehydrogenase (NADP+) / methenyltetrahydrofolate cyclohydrolase / formyltetrahydrofolate synthetase: Mthfd1 (101975865). Alternatively: 5,10-Methylenetetrahydrofolate + NAD+ <=> 5,10-Methenyltetrahydrofolate + NADH (R01218, EC 1.5.1.15). Catalysed by methylenetetrahydrofolate dehydrogenase(NAD+) / 5,10-methenyltetrahydrofolate cyclohydrolase: Mthfd2l (101964129), Mthfd2 (101964573).
3) 5,10-Methenyltetrahydrofolate <=> 10-Formyltetrahydrofolate. 5,10-Methenyltetrahydrofolate + H2O <=> 10-Formyltetrahydrofolate + H+ (R01655, EC 3.5.4.9). Catalysed by methylenetetrahydrofolate dehydrogenase (NADP+) / methenyltetrahydrofolate cyclohydrolase / formyltetrahydrofolate synthetase: Mthfd1; methylenetetrahydrofolate dehydrogenase(NAD+) / 5,10-methenyltetrahydrofolate cyclohydrolase: Mthfd2l, Mthfd2.
4) 10-Formyltetrahydrofolate <=> Tetrahydrofolate. Tetrahydrofolate + Formate + ATP <=> ADP + Orthophosphate + 10-Formyltetrahydrofolate (R00943, EC 6.3.4.3). Catalysed by methylenetetrahydrofolate dehydrogenase (NADP+) / methenyltetrahydrofolate cyclohydrolase / formyltetrahydrofolate synthetase: Mthfd1; monofunctional C1-tetrahydrofolate synthase, mitochondrial: Mthfd1l (101977073).

Methionine degradation (module M00035, complete in this genome):
1) L-Methionine => S-Adenosyl-L-methionine. Orthophosphate + Diphosphate + S-Adenosyl-L-methionine <=> ATP + L-Methionine + H2O (R00177, EC 2.5.1.6). Catalysed by S-adenosylmethionine synthetase: Mat2b (101968128), Mat2a (101971866), Mat1a (101978247).
2) S-Adenosyl-L-methionine => S-Adenosyl-L-homocysteine. S-Adenosyl-L-methionine + DNA cytosine <=> S-Adenosyl-L-homocysteine + 5-Methylcytosine in DNA (R04858, EC 2.1.1.37). Catalysed by DNA (cytosine-5)-methyltransferase 1: Dnmt1 (101955227); DNA (cytosine-5)-methyltransferase 3: Dnmt3a (101958931).
3) S-Adenosyl-L-homocysteine => L-Homocysteine. S-Adenosyl-L-homocysteine + H2O <=> Adenosine + L-Homocysteine (R00192, EC 3.13.2.1). Catalysed by adenosylhomocysteinase: Ahcyl2 (101957835), Ahcyl1 (101962348), Ahcy (101978120).
4) L-Serine + L-Homocysteine => L-Cystathionine. L-Serine + L-Homocysteine <=> L-Cystathionine + H2O (R01290, EC 4.2.1.22). Catalysed by cystathionine beta-synthase: Cbs (101967088).

Betaine biosynthesis, choline => betaine (module M00555, complete in this genome):
1) Choline => Betaine aldehyde. Choline + Acceptor <=> Betaine aldehyde + Reduced acceptor (R01025, EC 1.1.99.1). Catalysed by choline dehydrogenase: Chdh (101958433).
2) Betaine aldehyde => Betaine. Betaine aldehyde + NAD+ + H2O <=> Betaine + NADH + 2 H+ (R02565, EC 1.2.1.8). Catalysed by aldehyde dehydrogenase family 7 member A1: Aldh7a1 (101965063). Alternatively: Betaine aldehyde + NADP+ + H2O <=> Betaine + NADPH + 2 H+ (R02566, EC 1.2.1.8). Catalysed by aldehyde dehydrogenase family 7 member A1: Aldh7a1.

Betaine metabolism, animals, betaine => glycine (module M00974, complete in this genome):
1) Betaine => N,N-Dimethylglycine. Betaine + L-Homocysteine <=> N,N-Dimethylglycine + L-Methionine (R02821, EC 2.1.1.5). Catalysed by betaine-homocysteine S-methyltransferase: Bhmt (101972215).
2) N,N-Dimethylglycine => Sarcosine. N,N-Dimethylglycine + Tetrahydrofolate + Electron-transferring flavoprotein <=> Sarcosine + 5,10-Methylenetetrahydrofolate + Reduced electron-transferring flavoprotein (R01565, EC 1.5.8.4). Catalysed by dimethylglycine dehydrogenase: Dmgdh (101971615).
3) Sarcosine => Glycine. Sarcosine + Tetrahydrofolate + Electron-transferring flavoprotein <=> Glycine + 5,10-Methylenetetrahydrofolate + Reduced electron-transferring flavoprotein (R00611, EC 1.5.8.3). Catalysed by sarcosine dehydrogenase: Sardh (101967980).

Further reactions:
* L-Cystathionine => L-Cysteine. L-Cystathionine + H2O <=> L-Cysteine + Ammonia + 2-Oxobutanoate (R01001, EC 4.4.1.1). Catalysed by cystathionine gamma-lyase: Cth (101970948).
* 5-Methyltetrahydrofolate <=> Tetrahydrofolate. 5-Methyltetrahydrofolate + L-Homocysteine <=> Tetrahydrofolate + L-Methionine (R00946, EC 2.1.1.13). Catalysed by 5-methyltetrahydrofolate--homocysteine methyltransferase: Mtr (101961115).
* Tetrahydrofolate <=> 5,10-Methylenetetrahydrofolate. [Protein]-S8-aminomethyldihydrolipoyllysine + Tetrahydrofolate <=> Dihydrolipoylprotein + 5,10-Methylenetetrahydrofolate + Ammonia (R04125, EC 2.1.2.10). Catalysed by glycine cleavage system T protein (aminomethyltransferase): Amt (110598324).
* 5,10-Methylenetetrahydrofolate => 5-Methyltetrahydrofolate. 5-Methyltetrahydrofolate + NADP+ <=> 5,10-Methylenetetrahydrofolate + NADPH + H+ (R01224, EC 1.5.1.53). Catalysed by methylenetetrahydrofolate reductase (NADPH): Mthfr (101956899).
* 5,10-Methylenetetrahydrofolate <=> Dihydrofolate. dUMP + 5,10-Methylenetetrahydrofolate <=> Dihydrofolate + dTMP (R02101, EC 2.1.1.45). Catalysed by thymidylate synthase: Tyms (101969778).
* Dihydrofolate <=> Tetrahydrofolate. Tetrahydrofolate + NAD+ <=> Dihydrofolate + NADH + H+ (R00936, EC 1.5.1.3). Catalysed by dihydrofolate reductase: Dhfr (101954384).
* Dihydrofolate <=> Tetrahydrofolate. Tetrahydrofolate + NADP+ <=> Dihydrofolate + NADPH + H+ (R00939, EC 1.5.1.3). Catalysed by dihydrofolate reductase: Dhfr.
* 5,10-Methenyltetrahydrofolate => Folinic acid. Folinic acid <=> 5,10-Methenyltetrahydrofolate + H2O (R02300, EC 2.1.2.10). Catalysed by glycine cleavage system T protein (aminomethyltransferase): Amt.
* Folinic acid => 5,10-Methenyltetrahydrofolate. ATP + Folinic acid + H+ <=> ADP + Orthophosphate + 5,10-Methenyltetrahydrofolate (R02301, EC 6.3.3.2). Catalysed by 5-formyltetrahydrofolate cyclo-ligase: Mthfs (101965587).
* 5,10-Methenyltetrahydrofolate <=> 5-Formiminotetrahydrofolate. 5-Formiminotetrahydrofolate + H+ <=> 5,10-Methenyltetrahydrofolate + Ammonia (R02302, EC 4.3.1.4). Catalysed by glutamate formiminotransferase / formiminotetrahydrofolate cyclodeaminase: Ftcd (101960927).
* 5-Formiminotetrahydrofolate <=> Tetrahydrofolate. 5-Formiminotetrahydrofolate + L-Glutamate <=> Tetrahydrofolate + N-Formimino-L-glutamate (R02287, EC 2.1.2.5). Catalysed by glutamate formiminotransferase / formiminotetrahydrofolate cyclodeaminase: Ftcd.
* 5,10-Methenyltetrahydrofolate => Tetrahydrofolate. 5'-Phosphoribosylglycinamide + 5,10-Methenyltetrahydrofolate + H2O <=> 5'-Phosphoribosyl-N-formylglycinamide + Tetrahydrofolate (R04326, EC 2.1.2.2). Catalysed by phosphoribosylamine--glycine ligase / phosphoribosylglycinamide formyltransferase / phosphoribosylformylglycinamidine cyclo-ligase: Gart (101960767).
* Folinic acid => Tetrahydrofolate. Folinic acid + L-Glutamate <=> Tetrahydrofolate + N-Formyl-L-glutamate (R03189, EC 2.1.2.5). Catalysed by glutamate formiminotransferase / formiminotetrahydrofolate cyclodeaminase: Ftcd.
* 10-Formyltetrahydrofolate => Tetrahydrofolate. 10-Formyltetrahydrofolate + NADP+ + H2O <=> Tetrahydrofolate + CO2 + NADPH + H+ (R00941, EC 1.5.1.6). Catalysed by formyltetrahydrofolate dehydrogenase: Aldh1l1 (101963306), Aldh1l2 (101964366).
* 10-Formyltetrahydrofolate <=> Tetrahydrofolate. 10-Formyltetrahydrofolate + 5'-Phosphoribosylglycinamide <=> Tetrahydrofolate + 5'-Phosphoribosyl-N-formylglycinamide (R04325, EC 2.1.2.2). Catalysed by phosphoribosylamine--glycine ligase / phosphoribosylglycinamide formyltransferase / phosphoribosylformylglycinamidine cyclo-ligase: Gart.
* 10-Formyltetrahydrofolate <=> Tetrahydrofolate. 10-Formyltetrahydrofolate + 1-(5'-Phosphoribosyl)-5-amino-4-imidazolecarboxamide <=> Tetrahydrofolate + 1-(5'-Phosphoribosyl)-5-formamido-4-imidazolecarboxamide (R04560, EC 2.1.2.3). Catalysed by phosphoribosylaminoimidazolecarboxamide formyltransferase / IMP cyclohydrolase: Atic (101964767).
* Glycine + S-Adenosyl-L-methionine => Sarcosine + S-Adenosyl-L-homocysteine. S-Adenosyl-L-methionine + Glycine <=> S-Adenosyl-L-homocysteine + Sarcosine (R00367, EC 2.1.1.20). Catalysed by glycine N-methyltransferase: Gnmt (101964621).
* L-Homocysteine => L-Methionine. S-Methyl-L-methionine + L-Homocysteine <=> 2 L-Methionine (R11063, EC 2.1.1.10). Catalysed by homocysteine S-methyltransferase: Bhmt2 (101971919).
* Folate => Tetrahydrofolate. Tetrahydrofolate + 2 NAD+ <=> Folate + 2 NADH + 2 H+ (R00937, EC 1.5.1.3). Catalysed by dihydrofolate reductase: Dhfr.
* Folate => Tetrahydrofolate. Tetrahydrofolate + 2 NADP+ <=> Folate + 2 NADPH + 2 H+ (R00940, EC 1.5.1.3). Catalysed by dihydrofolate reductase: Dhfr.
* Folate <=> Dihydrofolate. Dihydrofolate + NAD+ <=> Folate + NADH + H+ (R02235, EC 1.5.1.3). Catalysed by dihydrofolate reductase: Dhfr.
* Folate <=> Dihydrofolate. Dihydrofolate + NADP+ <=> Folate + NADPH + H+ (R02236, EC 1.5.1.3). Catalysed by dihydrofolate reductase: Dhfr.

Other genes on the map:
* Gldc (101956462): glycine dehydrogenase (decarboxylating), mitochondrial [K00281; EC 1.4.4.2]
* Dld (101975557): dihydrolipoyl dehydrogenase, mitochondrial isoform X1 [K00382; EC 1.8.1.4]
* 101959737: glycine cleavage system H protein [K02437]
* 101966593: glycine cleavage system H protein [K02437]
* Gcsh (101971961): glycine cleavage system H protein, mitochondrial [K02437]

Modules complete in this genome:
* Methionine degradation (M00035)
* C1-unit interconversion, eukaryotes (M00141)
* Cysteine biosynthesis, homocysteine + serine => cysteine (M00338)
* Betaine biosynthesis, choline => betaine (M00555)
* Glycine cleavage system (M00621)
* Betaine metabolism, animals, betaine => glycine (M00974)
